Organism: Schrenkiella parvula
Source: MapMan bin assignment (PLAZA 5.0)

Genes assigned to this bin (1):
- Sp3g21850

MapMan bin: Carbohydrate metabolism > nucleotide sugar biosynthesis > UDP-N-acetylglucosamine biosynthesis > de novo biosynthesis > glutamine:fructose-6-phosphate amidotransferase
Identifier: 3.13.9.1.1
Parent bin: Carbohydrate metabolism > nucleotide sugar biosynthesis > UDP-N-acetylglucosamine biosynthesis > de novo biosynthesis
